Glyoxylate and dicarboxylate metabolism in unclassified Oscillibacter (metagenomic species pangenome msp_1312)
Subsystem of Gut microbiome atlas model msp_1312, a genome-scale metabolic model of unclassified Oscillibacter (metagenomic species pangenome msp_1312). It holds 5 reactions.
The model file names no subsystems; reactions are grouped by the subsystem or pathway that their identifiers have in BiGG, VMH, KEGG or MetaCyc, so a group may be only a fragment of its pathway.

1. 4-Hydroxy-2-oxoglutarate glyoxylate-lyase (rxn00328), EC 4.1.3.16, 4.1.1.3, 4.1.2.14
   4-Hydroxy-2-oxoglutarate => Pyruvate + Glyoxalate  (cytosol)

2. Glycolate:NAD+ oxidoreductase (rxn00512), EC 1.1.1.26, 1.1.1.29
   NADH + Glyoxalate + H+ => NAD + Glycolate  (cytosol)

3. (S)-2-Hydroxy-acid:oxygen 2-oxidoreductase (rxn00333), EC 1.1.3.15
   O2 + Glycolate => H2O2 + Glyoxalate  (cytosol)

4. glycolaldehyde:NAD+ oxidoreductase (rxn00979), EC 1.2.1.21
   H2O + NAD + Glycolaldehyde => NADH + 2 H+ + Glycolate  (cytosol)

5. 2-Phosphoglycolate phosphohydrolase (rxn00980), EC 3.1.3.18
   H2O + 2-Phosphoglycolate => Phosphate + H+ + Glycolate  (cytosol)